# Polyamine metabolism > cadaverine biosynthesis

Organism: Manihot esculenta
Source: MapMan bin assignment (MapMan store resource 540)

Polyamine metabolism > cadaverine biosynthesis > lysine decarboxylase (2):
LOC110611527 LOC110612444

Identifier: 8.3
Parent bin: Polyamine metabolism
Child terms with annotated genes: Polyamine metabolism > cadaverine biosynthesis > lysine decarboxylase (2)
